Clusters of the STRING functional association network
Organism: Brachypodium distachyon
Each line gives the genes, then the name.

A0A0Q3EBD2, LOC100839639, LOC100841207, A0A0Q3GL83, A0A0Q3HL68, A0A0Q3HPZ2, A0A0Q3J520, A0A0Q3K4H4, LOC100841195, A0A0Q3KVD1, A0A0Q3Q5R4, A0A0Q3QLE1, LOC104581833, A0A2K2CL93, A0A2K2CV59, A0A2K2CW43, A0A2K2D1Q8, LOC100846097, I1GR39_BRADI, I1GWG3_BRADI, I1GY15_BRADI, I1H3V9_BRADI, I1H6F1_BRADI, I1H8Y6_BRADI, I1HIB3_BRADI, I1HSU8_BRADI, I1HSV0_BRADI, I1HXC0_BRADI, I1HYY8_BRADI, I1IG59_BRADI, I1ILV2_BRADI, I1IYJ0_BRADI, I1J2M0_BRADI, I1J3H3_BRADI -> pH reduction, and Leucine rich repeat N-terminal domain
A0A0Q3EBD2, LOC100839639, LOC100841207, A0A0Q3GL83, A0A0Q3HPZ2, A0A0Q3J520, A0A0Q3K4H4, LOC100841195, A0A0Q3KVD1, A0A0Q3Q5R4, A0A0Q3QLE1, LOC104581833, A0A2K2CV59, A0A2K2CW43, A0A2K2D1Q8, LOC100846097, I1GR39_BRADI, I1GWG3_BRADI, I1GY15_BRADI, I1H3V9_BRADI, I1H6F1_BRADI, I1H8Y6_BRADI, I1HIB3_BRADI, I1HYY8_BRADI, I1IG59_BRADI, I1ILV2_BRADI, I1IYJ0_BRADI, I1J2M0_BRADI, I1J3H3_BRADI -> Peptide receptor activity, and Leucine rich repeat N-terminal domain
A0A0Q3EBD2, LOC100841207, A0A0Q3GL83, A0A0Q3K4H4, LOC100841195, A0A0Q3KVD1, LOC104581833, A0A2K2CV59, A0A2K2CW43, LOC100846097, I1GR39_BRADI, I1GWG3_BRADI, I1GY15_BRADI, I1H3V9_BRADI, I1H8Y6_BRADI, I1HYY8_BRADI, I1ILV2_BRADI, I1J2M0_BRADI, I1J3H3_BRADI -> Mixed, incl. pH reduction, and Regulation of meristem structural organization
LOC100841207, A0A0Q3GL83, A0A0Q3K4H4, LOC100841195, A0A0Q3KVD1, LOC104581833, A0A2K2CW43, I1GR39_BRADI, I1GWG3_BRADI, I1GY15_BRADI, I1H3V9_BRADI, I1H8Y6_BRADI, I1J2M0_BRADI, I1J3H3_BRADI -> Mixed, incl. Regulation of meristem structural organization, and Leucine-rich repeats, typical (most populated) subfamily
I1GKH1_BRADI, I1GXP7_BRADI, I1H8A0_BRADI, I1I319_BRADI, I1I596_BRADI -> snRNP70, RNA recognition motif, and FF domain
A0A0Q3GL83, A0A0Q3KVD1, I1GR39_BRADI, I1GWG3_BRADI, I1GY15_BRADI, I1H3V9_BRADI, I1J3H3_BRADI -> Mixed, incl. pH reduction, and Regulation of meristem structural organization
LOC100841207, LOC100841195, LOC104581833, I1H8Y6_BRADI, I1J2M0_BRADI -> Mixed, incl. Regulation of meristem structural organization, and Leucine-rich repeats, typical (most populated) subfamily
A0A0Q3EBD2, A0A2K2CV59, LOC100846097, I1HYY8_BRADI, I1ILV2_BRADI -> Mixed, incl. pH reduction, and Transmembrane receptor protein tyrosine kinase activity
LOC100839639, A0A0Q3HPZ2, A0A0Q3J520, A0A0Q3Q5R4, A0A0Q3QLE1, A0A2K2D1Q8, I1H6F1_BRADI, I1HIB3_BRADI, I1IG59_BRADI, I1IYJ0_BRADI -> Mixed, incl. Peptide hormone binding, and pH reduction
A0A0Q3J520, A0A0Q3QLE1, A0A2K2D1Q8, I1HIB3_BRADI, I1IYJ0_BRADI -> Mixed, incl. pH reduction, and Leucine rich repeat
A0A0Q3HL68, A0A2K2CL93, I1HSU8_BRADI, I1HSV0_BRADI, I1HXC0_BRADI -> Mixed, incl. pH reduction, and Transmembrane receptor protein tyrosine kinase activity
LOC100826942, LOC100841505, LOC100838819, LOC100821153, LOC100845691, LOC100836312, LOC100846261, A0A0Q3PXL7, A0A2K2CN52, LOC100827506, A0A2K2CTJ4, I1GN60_BRADI, I1GS48_BRADI, I1H096_BRADI, I1H4R9_BRADI, I1H5R6_BRADI, I1HA83_BRADI, I1HP99_BRADI, I1HTY3_BRADI, I1HW96_BRADI, I1HXU5_BRADI, I1HYY7_BRADI, I1I0I9_BRADI, I1IEA0_BRADI, I1IME8_BRADI, I1IQR3_BRADI -> Mixed, incl. Pollen receptor-like kinase 1-6/SFR4-like, and Peptide hormone binding
LOC100841505, LOC100838819, LOC100821153, LOC100845691, A0A0Q3PXL7, A0A2K2CTJ4, I1H4R9_BRADI, I1HA83_BRADI, I1HW96_BRADI, I1I0I9_BRADI, I1IEA0_BRADI, I1IME8_BRADI -> Mixed, incl. Pollen receptor-like kinase 1-6/SFR4-like, and Tissue homeostasis
LOC100841505, LOC100821153, A0A0Q3PXL7, I1I0I9_BRADI, I1IME8_BRADI -> Mixed, incl. Tissue homeostasis, and Peptide hormone binding
A0A2K2CN52, LOC100827506, I1GN60_BRADI, I1GS48_BRADI, I1H096_BRADI, I1H5R6_BRADI, I1HP99_BRADI, I1HTY3_BRADI, I1HXU5_BRADI, I1HYY7_BRADI, I1IQR3_BRADI -> Mostly uncharacterized, incl. Peptide hormone binding, and Longitudinal axis specification
LOC100827506, I1GN60_BRADI, I1GS48_BRADI, I1HTY3_BRADI, I1IQR3_BRADI -> Mixed, incl. Peptide hormone binding, and Longitudinal axis specification
A0A2K2CN52, I1H5R6_BRADI, I1HP99_BRADI, I1HXU5_BRADI, I1HYY7_BRADI -> Leucine rich repeat, and Leucine-rich repeat, typical subtype
A0A0Q3PCJ0, A0A2K2CIK2, I1GWG0_BRADI, I1HID6_BRADI, I1IME7_BRADI -> Mixed, incl. Perinuclear endoplasmic reticulum, and pH reduction
LOC100824826, LOC100823778, A0A2K2CPZ7, A0A2K2DVW4, I1I769_BRADI -> Leucine Rich repeat, and Leucine rich repeat
A0A0Q3HJ30, A0A0Q3I8Z7, LOC104585218, LOC100835980, LOC100832510, LOC100831591, LOC106866121, I1GTE6_BRADI, I1GVC6_BRADI, I1GVT1_BRADI, I1H4D5_BRADI, I1HHG2_BRADI, I1HQB5_BRADI, I1IFR4_BRADI, I1IYS0_BRADI -> Mixed, incl. Pollen receptor-like kinase 1-6/SFR4-like, and Longitudinal axis specification
A0A0Q3HJ30, A0A0Q3I8Z7, LOC100835980, LOC100831591, LOC106866121, I1GTE6_BRADI, I1GVT1_BRADI, I1H4D5_BRADI, I1HHG2_BRADI, I1IFR4_BRADI -> Mixed, incl. Longitudinal axis specification, and Pollen receptor-like kinase 1-6/SFR4-like
LOC100831591, LOC106866121, I1GTE6_BRADI, I1H4D5_BRADI, I1IFR4_BRADI -> Mixed, incl. Longitudinal axis specification, and Ethylene-responsive protein kinase Le-CTR1
A0A0Q3HJ30, A0A0Q3I8Z7, LOC100835980, I1GVT1_BRADI, I1HHG2_BRADI -> Mixed, incl. pH reduction, and Pollen receptor-like kinase 1-6/SFR4-like
LOC104585218, LOC100832510, I1GVC6_BRADI, I1HQB5_BRADI, I1IYS0_BRADI -> Pollen receptor-like kinase 1-6/SFR4-like, and Leucine Rich repeat
A0A0Q3F9X1, LOC100834508, A0A0Q3NC80, LOC112269248, A0A2K2CUA0, A0A2K2CUN7, A0A2K2D4B2, I1HDR5_BRADI, I1HHQ5_BRADI, I1I1T1_BRADI, I1I6S7_BRADI, I1IAV1_BRADI, I1IPE1_BRADI, I1IYF6_BRADI, I1IZ22_BRADI, I1J386_BRADI -> Mixed, incl. cGMP metabolic process, and Skotomorphogenesis
A0A0Q3F9X1, LOC100834508, A0A0Q3NC80, A0A2K2CUA0, A0A2K2CUN7, A0A2K2D4B2, I1I1T1_BRADI, I1IAV1_BRADI, I1IYF6_BRADI, I1IZ22_BRADI, I1J386_BRADI -> Mixed, incl. cGMP metabolic process, and Skotomorphogenesis
LOC100834508, A0A2K2CUA0, A0A2K2CUN7, I1I1T1_BRADI, I1IAV1_BRADI, I1J386_BRADI -> cGMP metabolic process, and Leucine rich repeat 4
LOC112269248, I1HDR5_BRADI, I1HHQ5_BRADI, I1I6S7_BRADI, I1IPE1_BRADI -> Mixed, incl. CLAVATA3/ESR (CLE)-related protein 9/10/11/12/13, and Abscission
LOC100822135, LOC100821710, LOC100840190, A0A0Q3S2G2, LOC100842539, I1HC53_BRADI -> Mixed, incl. Skotomorphogenesis, and Leucine Rich repeat
A0A2K2DBQ0, I1H5T7_BRADI, I1H9U1_BRADI, I1IZF5_BRADI, I1J2M2_BRADI -> Procambium histogenesis, and Positive regulation of growth
A0A0Q3FWX4, A0A0Q3IQV5, A0A2K2CKB0, A0A2K2CLR5, I1I946_BRADI, I1IZ69_BRADI -> Mixed, incl. Receptor-like protein 23-like, and Leucine Rich Repeat
LOC100842626, A0A2K2D8Y2, I1GP23_BRADI, I1HJE6_BRADI, I1HQE6_BRADI, I1HY60_BRADI, I1HZK2_BRADI, I1IM66_BRADI -> Mixed, incl. Copper-dependent monooxygenases, DOMON domain, and Receptor serine/threonine kinase binding
LOC100827326, A0A2K2DRC6, I1HUT3_BRADI, I1IBC1_BRADI, I1ICS1_BRADI -> Protein phosphatase 2C, and Phloem development
LOC100831060, A0A0Q3HHZ1, A0A0Q3RSX3, A0A2K2D405, A0A2K2DCK1, I1GYX8_BRADI, I1HM62_BRADI, I1HQD1_BRADI, I1IYA4_BRADI, I1IYU3_BRADI -> Mixed, incl. VASt domain, and Serine hydrolase FSH
A0A0Q3RSX3, A0A2K2D405, I1GYX8_BRADI, I1HM62_BRADI, I1HQD1_BRADI -> VASt domain, and Ion transport protein
LOC100831060, A0A0Q3HHZ1, A0A2K2DCK1, I1IYA4_BRADI, I1IYU3_BRADI -> Mixed, incl. Serine hydrolase FSH, and Protein DA1
LOC100833844, LOC100833623, I1GM40_BRADI, I1GME8_BRADI, I1GVB6_BRADI, I1H3E8_BRADI, I1H996_BRADI, I1HTA1_BRADI, I1I5U8_BRADI, I1J0H1_BRADI -> Mixed, incl. Conserved mid region of cactin, and Proton-transporting ATP synthase complex assembly
I1GME8_BRADI, I1GVB6_BRADI, I1H3E8_BRADI, I1H996_BRADI, I1HTA1_BRADI -> Mixed, incl. Ribosomal protein L18, and Calcium-dependent phospholipid binding
A0A0Q3GWF1, I1GU74_BRADI, I1HE52_BRADI, I1HZU2_BRADI, I1ILV7_BRADI -> Protein Casparian strip integrity factor 1/2, and Protein egg apparatus-1
A0A0Q3GC00, LOC100838898, LOC100834283, LOC100839136, LOC100829061, LOC100833395, A0A2K2DCU7, I1H020_BRADI, I1HBP1_BRADI, I1HCE6_BRADI, I1HGZ9_BRADI, I1HH00_BRADI, I1HJ20_BRADI, I1HLD7_BRADI, I1HN90_BRADI, I1HTR8_BRADI, I1HYI9_BRADI, I1I0A3_BRADI, I1I867_BRADI, I1IC31_BRADI, I1ID72_BRADI, I1IHP6_BRADI, I1IIT0_BRADI, I1IR31_BRADI, I1IY75_BRADI, I1IZE7_BRADI -> Mostly uncharacterized, incl. PABP, RNA recognition motif 2, and Domain of unknown function DUF1771
